# Aradu.PK283 targets

Organism: Arachis duranensis
Source: PlantRegMap
Method: promoter motif matches that lie in conserved elements or pass the FunTFBS conservation filter

Targets with a functional binding site (FunTFBS) (20):
Aradu.0M3HI, Aradu.31VER, Aradu.6Q7IR, Aradu.76V5M, Aradu.85A6E, Aradu.9CA80, Aradu.9L7NB, Aradu.B0E28, Aradu.FEQ9B, Aradu.GR5W9, Aradu.JS1QQ, Aradu.L251S, Aradu.M6HNT, Aradu.P98IW, Aradu.RW9W8, Aradu.TVJ0J, Aradu.UQR5P, Aradu.WB0C3, Aradu.X6LRW, Aradu.YV75B

Targets with a motif in a conserved element (110):
Aradu.P00A1, Aradu.L2Z5D, Aradu.D0ZYM, Aradu.R6IE1, Aradu.461RJ, Aradu.W58FE, Aradu.V8RP3, Aradu.Z12ET, Aradu.TSW1P, Aradu.X9V9T, Aradu.54E1H, Aradu.T9CQ4, Aradu.Q9GV5, Aradu.HN6FL, Aradu.67W6F, Aradu.BG4DW, Aradu.3Y26A, Aradu.UDC1Q, Aradu.GZ5P7, Aradu.AH39E, Aradu.X7LBF, Aradu.W9VCT, Aradu.VK3QU, Aradu.81MY4, Aradu.KM3QT,
Aradu.93CE1, Aradu.I2JCI, Aradu.N1NH0, Aradu.6Y8G9, Aradu.8R1CN, Aradu.23DFM, Aradu.8247R, Aradu.J1J6L, Aradu.19Q44, Aradu.JA0HW, Aradu.V4UNF, Aradu.SH7EL, Aradu.06HG0, Aradu.E9KZM, Aradu.LLG7Z, Aradu.M1TGK, Aradu.7V4FP, Aradu.10YFJ, Aradu.MK9MK, Aradu.5U2F4, Aradu.963L7, Aradu.CC25L, Aradu.29SDF, Aradu.MMX98, Aradu.9G22P,
Aradu.JE9HU, Aradu.QU90K, Aradu.8BA60, Aradu.Q3WZS, Aradu.J1AAV, Aradu.N8TLT, Aradu.ZZ1DA, Aradu.Z7Z26, Aradu.6FP0C, Aradu.7NI0J, Aradu.VB21H, Aradu.0Y2W5, Aradu.XX9XI, Aradu.6M57D, Aradu.KTQ4K, Aradu.8Z7FL, Aradu.39HJQ, Aradu.J36YA, Aradu.TA25T, Aradu.Y5Z1I, Aradu.3SM7F, Aradu.SI8SV, Aradu.LLV7T, Aradu.GHH13, Aradu.VT3D5,
Aradu.N0TDF, Aradu.YZ9KD, Aradu.JW3W0, Aradu.RW91L, Aradu.RN0VD, Aradu.X0Z5B, Aradu.RAP3E, Aradu.VS638, Aradu.F6BQP, Aradu.I3Y2E, Aradu.S581X, Aradu.6L2YS, Aradu.36HDN, Aradu.WVC0W, Aradu.NR3XC, Aradu.MN8D0, Aradu.R72K7, Aradu.H15D7, Aradu.GD6AN, Aradu.3N314, Aradu.Y8PPD, Aradu.2AU2Z, Aradu.R15F1, Aradu.31JVP, Aradu.0Q24I,
Aradu.QH692, Aradu.M1KTG, Aradu.W9T72, Aradu.RZ9Z0, Aradu.NZ9G2, Aradu.S37LQ, Aradu.069GY, Aradu.JAD6J, Aradu.YZZ7F, Aradu.I3FT0
